Beta-alanine biosynthesis III

Organism: Citrus sinensis
Source: Plant Reactome R-CSI-1119297; GO: beta-alanine biosynthetic process (GO:0019483)

Inferred computationally, by protein orthology, from the curated rice pathway; names of forms and residue numbers follow that pathway's proteins.

Parent pathway: Amino acid biosynthesis

Steps, following the curated links (steps without a link are placed after those that make their inputs):

Step 1: Conversion of uracil to dihydrouracil
NADPH + Ura -> 5,6-Dihydrouracil + NADP+
Location: plastid stroma
Catalyst: orange1.1g014581m, dihydropyrimidine dehydrogenase (NADP+) activity (EC 1.3.1.2)
Where:
  Ura = uracil

Step 2: Conversion of dihydrouracil to ureidopropionate
H2O + 5,6-Dihydrouracil -> UPROP
Location: cytosol
Catalyst: Homologues of dihydropyrimidinase, dihydropyrimidinase activity (EC 3.5.2.2)
Where:
  UPROP = N-carbamoyl-beta-alaninate
  Homologues of dihydropyrimidinase = any of orange1.1g020079m, orange1.1g009282m, orange1.1g014320m, orange1.1g009410m
Next: step 3

Step 3: Formation of Beta-alanine from ureidopropionate
H2O + UPROP -> NH3 + CO2 + b-Ala
Location: cytosol
Catalyst: orange1.1g041243m, beta-ureidopropionase activity (EC 3.5.1.6)
Where:
  b-Ala = beta-alanine zwitterion
Leads on, in another pathway, to: Beta-alanine betaine biosynthesis

Participating genes (6): orange1.1g009282m, orange1.1g009410m, orange1.1g014320m, orange1.1g014581m, orange1.1g020079m, orange1.1g041243m